Protein translocation > nucleus > nucleocytoplasmic transport > nuclear pore complex (NPC) > transmembrane ring
Aquilegia oxysepala, MapMan bin assignment (PLAZA 5.0)

Identifier: 23.5.1.1.4
Parent bin: Protein translocation > nucleus > nucleocytoplasmic transport > nuclear pore complex (NPC)
Child terms with annotated genes: Protein translocation > nucleus > nucleocytoplasmic transport > nuclear pore complex (NPC) > transmembrane ring > nucleoporin (GP210) (2); Protein translocation > nucleus > nucleocytoplasmic transport > nuclear pore complex (NPC) > transmembrane ring > nucleoporin (NDC1) (2)

Protein translocation > nucleus > nucleocytoplasmic transport > nuclear pore complex (NPC) > transmembrane ring > nucleoporin (GP210) (2):
Aqoxy5G03772, Aqoxy5G03770

Protein translocation > nucleus > nucleocytoplasmic transport > nuclear pore complex (NPC) > transmembrane ring > nucleoporin (NDC1) (2):
Aqoxy3G04204 Aqoxy3G04211
